MapMan bin: Vesicle trafficking > retrograde trafficking > Coat protein I (COPI) coatomer machinery > coat protein recruiting > ARF-GTPase guanyl-nucleotide exchange
Species: Spirodela polyrhiza
Database: MapMan bin assignment (MapMan store resource 545)
Identifier: 22.2.1.2.2
Parent bin: Vesicle trafficking > retrograde trafficking > Coat protein I (COPI) coatomer machinery > coat protein recruiting
Child terms with annotated genes: Vesicle trafficking > retrograde trafficking > Coat protein I (COPI) coatomer machinery > coat protein recruiting > ARF-GTPase guanyl-nucleotide exchange > ARF-GEF factor (GBF) (2); Vesicle trafficking > retrograde trafficking > Coat protein I (COPI) coatomer machinery > coat protein recruiting > ARF-GTPase guanyl-nucleotide exchange > ARF-GEF factor (BIG) (3)

Vesicle trafficking > retrograde trafficking > Coat protein I (COPI) coatomer machinery > coat protein recruiting > ARF-GTPase guanyl-nucleotide exchange > ARF-GEF factor (GBF) (2):
- spipo21g0014700
- spipo3g0098500

Vesicle trafficking > retrograde trafficking > Coat protein I (COPI) coatomer machinery > coat protein recruiting > ARF-GTPase guanyl-nucleotide exchange > ARF-GEF factor (BIG) (3):
spipo10g0019200, spipo16g0005700, spipo2g0033900
